Organism: Astatotilapia calliptera. Proteins placed by automatic annotation (unreviewed entries).

Sub-pathway: creatine from L-arginine and glycine
Step 1 of 2: glycine amidinotransferase (EC 2.1.4.1). Genes: GATM (A0A3P8QGV0)
  L-arginine + glycine = guanidinoacetate + L-ornithine [RHEA:13201]
Step 2 of 2: guanidinoacetate N-methyltransferase (EC 2.1.1.2). Genes: GAMT (A0A3P8QZJ3)
  guanidinoacetate + S-adenosyl-L-methionine = creatine + S-adenosyl-L-homocysteine + H(+) [RHEA:10656]

Pathway: creatine biosynthesis (amine and polyamine biosynthesis) in Astatotilapia calliptera.
